Arthrobacter sp. Helios

Carbohydrate-active enzymes of this genome, by CAZy family (locus or protein name [GenBank protein]).
Taxonomy ID: 2828862
Lineage: cellular organisms; Bacteria; Bacillati; Actinomycetota; Actinomycetes; Micrococcales; Micrococcaceae; Arthrobacter; unclassified Arthrobacter
Glycoside Hydrolases (GH) in 26 proteins; GlycosylTransferases (GT) in 38 proteins; Carbohydrate Esterases (CE) in 2 proteins; Carbohydrate-Binding Modules (CBM) in 9 proteins

GH1 (1): ArtHe_05845 [UPO78206.1]
GH2 (1): ArtHe_03115 [UPO77716.1]
GH3 (3): ArtHe_01280 [UPO77386.1]; ArtHe_06430 [UPO78310.1]; ArtHe_03495 [UPO77782.1]
GH13 (7): ArtHe_10290 (TreY) [UPO75762.1]; ArtHe_17795 [UPO77142.1]; ArtHe_09185 [UPO75559.1]; ArtHe_17800 (TreS) [UPO77143.1]; ArtHe_17785 (GlgX) [UPO77140.1]; ArtHe_12905 [UPO76241.1]; ArtHe_00015 [UPO77148.1]
GH15 (1): ArtHe_15605 [UPO76741.1]
GH25 (1): ArtHe_09315 [UPO75582.1]
GH33 (2): ArtHe_13440 [UPO76343.1]; ArtHe_16610 [UPO76922.1]
GH38 (1): ArtHe_00615 [UPO77262.1]
GH76 (1): ArtHe_16900 [UPO76977.1]
GH77 (1): ArtHe_12610 (MalQ) [UPO76183.1]
GH79 (1): ArtHe_08240 [UPO78632.1]
GH184 (1): ArtHe_09905 [UPO75690.1]
GHnc+CBM50 (1): ArtHe_14620 [UPO76562.1]
GT1 (1): ArtHe_02780 [UPO77653.1]
GT2 (11): ArtHe_09350 [UPO75589.1]; ArtHe_11115 [UPO75913.1]; ArtHe_09355 [UPO75590.1]; ArtHe_09335 [UPO75586.1]; ArtHe_08955 [UPO75516.1]; ArtHe_09345 [UPO75588.1]; ArtHe_08960 [UPO75517.1]; ArtHe_09360 [UPO75591.1]; ArtHe_09385 [UPO75596.1]; ArtHe_06365 [UPO78298.1]; ArtHe_05680 [UPO78175.1]
GT4 (9): ArtHe_14465 [UPO76533.1]; ArtHe_14765 (MshA) [UPO76589.1]; ArtHe_06190 (GlgA) [UPO78266.1]; ArtHe_06715 [UPO78363.1]; ArtHe_08385 [UPO78659.1]; ArtHe_08355 [UPO78653.1]; ArtHe_08380 [UPO78658.1]; ArtHe_08455 [UPO78672.1]; ArtHe_03250 [UPO77741.1]
GT20 (1): ArtHe_00040 [UPO77153.1]
GT26+GT2+GT2 (1): ArtHe_02650 [UPO77628.1]
GT28 (1): ArtHe_04415 (MurG) [UPO77951.1]
GT35 (1): ArtHe_17790 (GlgP) [UPO77141.1]
GT39 (1): ArtHe_02455 [UPO77597.1]
GT51 (2): ArtHe_11855 [UPO76046.1]; ArtHe_13335 [UPO76325.1]
GT87 (2): ArtHe_15730 [UPO76762.1]; ArtHe_10900 [UPO75872.1]
GT119 (2): ArtHe_04410 (FtsW) [UPO77950.1]; ArtHe_15000 [UPO78913.1]
GTnc (5): ArtHe_02605 [UPO77619.1]; ArtHe_02405 [UPO77587.1]; ArtHe_15085 (fragment) [UPO76644.1]; ArtHe_14475 [UPO76535.1]; ArtHe_08365 [UPO78655.1]
CE9 (1): ArtHe_16670 [UPO76933.1]
CE14 (1): ArtHe_02285 (McA) [UPO77565.1]
CBM13+CBMnc (1): ArtHe_06885 [UPO78391.1]
CBM48+GH13 (3): ArtHe_10295 (GlgX) [UPO75763.1]; ArtHe_17805 (GlgB) [UPO77144.1]; ArtHe_10285 (TreZ) (fragment) [UPO78854.1]
CBM50 (2): ArtHe_09445 [UPO75606.1]; ArtHe_05570 [UPO78155.1]
CBM50+CBM50+CBM50+GH23 (1): ArtHe_04340 [UPO77937.1]